Organism: Pseudoalteromonas arctica. Proteins placed by automatic annotation (unreviewed entries).

Sub-pathway: prephenate from chorismate
Step 1 of 1: chorismate mutase (EC 5.4.99.5); prephenate dehydratase (EC 4.2.1.51). Genes: HHO47_13880 (A0A7Y0DUL2)
  chorismate = prephenate [RHEA:13897]
  prephenate + H(+) = 3-phenylpyruvate + CO2 + H2O [RHEA:21648]

Not placed at a step:
Other members. Genes: tyrA (HHO47_13875, A0A7Y0HE71)

Pathway: prephenate biosynthesis (metabolic intermediate biosynthesis) in Pseudoalteromonas arctica.
